Pathway: Lysosome - Pseudactinotalea sp. HY158
KEGG pathway psei04142
Organism: Pseudactinotalea sp. HY158 (Prokaryotes > Bacteria > Actinomycetota > Pseudactinotalea)
Projected from a reference pathway through KEGG orthologs, so not all of it need apply to this organism.
Class: Cellular Processes > Transport and catabolism

[Genes]
- GCE65_06110: SUMF1/EgtB/PvdO family nonheme iron enzyme [K13444; EC 1.8.3.7]
- GCE65_00225: DUF1211 domain-containing protein [K24915]
- GCE65_01800: DUF1211 domain-containing protein [K24915]
- GCE65_07945: DUF1211 domain-containing protein [K24915]
- GCE65_10345: hypothetical protein [K01206; EC 3.2.1.51]
- GCE65_15875: LPXTG cell wall anchor domain-containing protein [K01206; EC 3.2.1.51]
- GCE65_03260: family 20 glycosylhydrolase [K12373; EC 3.2.1.52]
- GCE65_15100: family 20 glycosylhydrolase [K12373; EC 3.2.1.52]
- GCE65_01795: exo-alpha-sialidase [K01186; EC 3.2.1.18]
- GCE65_13215: LPXTG cell wall anchor domain-containing protein [K01186; EC 3.2.1.18]
- GCE65_01905: carbohydrate-binding protein [K01197; EC 3.2.1.35]
- GCE65_11130: hyaluronidase [K01197; EC 3.2.1.35]
